# Non-small cell lung cancer - Otolemur garnettii (small-eared galago)
KEGG pathway oga05223
Organism: Otolemur garnettii (small-eared galago) (Eukaryotes > Animals > Mammals > Primates)
Genes are placed on KEGG's reference pathway by orthology. The organism may not use every step.
Class: Human Diseases > Cancer: specific types

Lung cancer is a leading cause of cancer death among men and women in industrialized countries. Non-small-cell lung cancer (NSCLC) accounts for approximately 85% of lung cancer and represents a heterogeneous group of cancers, consisting mainly of squamous cell (SCC), adeno (AC) and large-cell carcinoma. Molecular mechanisms altered in NSCLC include activation of oncogenes, such as K-RAS, EGFR and EML4-ALK, and inactivation of tumorsuppressor genes, such as p53, p16INK4a, RAR-beta, and RASSF1. Point mutations within the K-RAS gene inactivate GTPase activity and the p21-RAS protein continuously transmits growth signals to the nucleus. Mutations or overexpression of EGFR leads to a proliferative advantage. EML4-ALK fusion leads to constitutive ALK activation, which causes cell proliferation, invasion, and inhibition of apoptosis. Inactivating mutation of p53 can lead to more rapid proliferation and reduced apoptosis. The protein encoded by the p16INK4a inhibits formation of CDK-cyclin-D complexes by competitive binding of CDK4 and CDK6. Loss of p16INK4a expression is a common feature of NSCLC. RAR-beta is a nuclear receptor that bears vitamin-A-dependent transcriptional activity. RASSF1A is able to form heterodimers with Nore-1, an RAS effector.Therefore loss of RASSF1A might shift the balance of RAS activity towards a growth-promoting effect.

Interactions and regulation (reference wiring, genes placed by orthology)
- Retinoate/9-cis-Retinoic acid has lost its interaction with the complex of RARB + RXRA/RXRB/RXRG.
- The complex of RASSF1 + RASSF5 has lost its interaction with STK4.
- 100943080 [CDKN2A] has lost its interaction with the complex of CDK4/CDK6 + CCND1.
- The complex of CDK4/CDK6 + CCND1 phosphorylates RB1.
- KRAS activates RASSF1, PIK3CB group (PIK3CB, PIK3CD, PIK3CA, PIK3R1, PIK3R3, PIK3R2) and BRAF/RAF1/ARAF.
- RASSF1 binds RASSF5.
- RASSF1 has lost its interaction with CCND1.
- PIK3CB group activates Phosphatidylinositol-3,4,5-trisphosphate.
- Phosphatidylinositol-3,4,5-trisphosphate activates AKT1/AKT3/AKT2 and PDPK1.
- PDPK1 activates AKT1/AKT3/AKT2 by phosphorylation.
- AKT1/AKT3/AKT2 inhibits BAD, CASP9 and FOXO3 by phosphorylation.
- BRAF/RAF1/ARAF activates MAP2K1/MAP2K2 by phosphorylation.
- MAP2K1/MAP2K2 activates MAPK1/MAPK3 by phosphorylation.
- MAPK1/MAPK3 induces expression of CCND1.
- E2F1/E2F2/E2F3 dissociates from RB1.
- EGF activates EGFR and ERBB2.
- ERBB2 activates GRB2 and PIK3CB/PIK3CD/PIK3CA.
- ERBB2 activates PLCG1/PLCG2 by phosphorylation.
- GRB2 activates SOS2/SOS1.
- SOS2/SOS1 activates HRAS/KRAS/NRAS.
- HRAS/KRAS/NRAS activates BRAF/RAF1/ARAF.
- PLCG1/PLCG2 activates Calcium cation and Diacylglycerol.
- Diacylglycerol activates PRKCA/PRKCB/PRKCG.
- PRKCA/PRKCB/PRKCG activates BRAF/RAF1/ARAF.
- Calcium cation activates PRKCA/PRKCB/PRKCG.
- PIK3CB/PIK3CD/PIK3CA activates Phosphatidylinositol-3,4,5-trisphosphate.
- EGFR activates GRB2 and PIK3CB/PIK3CD/PIK3CA.
- EGFR activates PLCG1/PLCG2 by phosphorylation.
- TGFA activates EGFR and ERBB2.
- HGF activates MET.
- MET activates GRB2 and PIK3CB/PIK3CD/PIK3CA.
- TP53 has lost its interaction with CDKN1A, GADD45B/GADD45A/GADD45G, BAX, BAK1, DDB2 and POLK.
- EML4/ALK activates PIK3CB/PIK3CD/PIK3CA and JAK3.
- EML4/ALK indirectly activates HRAS/KRAS/NRAS.
- JAK3 activates STAT3/STAT5A/100955743 [STAT5B] by phosphorylation.
- KIF5C group (KIF5C, KIF5A, KIF5B, RET) is linked to HRAS/KRAS/NRAS (relation type not given).

Genes
- RAF1 (100941062): RAF proto-oncogene serine/threonine-protein kinase isoform X1 [K04366; EC 2.7.11.1]
- RXRG (100941535): retinoic acid receptor RXR-gamma isoform X1 [K08526]
- BAK1 (100941755): bcl-2 homologous antagonist/killer isoform X1 [K14021]
- RET (100942216): proto-oncogene tyrosine-protein kinase receptor Ret [K05126; EC 2.7.10.1]
- E2F3 (100942819): transcription factor E2F3 [K06620]
- FHIT (100942960): bis(5'-adenosyl)-triphosphatase [K01522; EC 3.6.1.29]
- SOS2 (100943020): son of sevenless homolog 2 [K03099]
- 100943080: cyclin-dependent kinase inhibitor 2A [K06621]
- PRKCB (100943579): protein kinase C beta type isoform X2 [K19662; EC 2.7.11.13]
- AKT1 (100945977): RAC-alpha serine/threonine-protein kinase [K04456; EC 2.7.11.1]
- KIF5C (100946006): kinesin heavy chain isoform X1 [K10396; EC 5.6.1.3]
- CDKN1A (100946725): cyclin-dependent kinase inhibitor 1 [K06625]
- GADD45B (100946928): growth arrest and DNA damage-inducible protein GADD45 beta [K04402]
- KIF5A (100946935): kinesin heavy chain [K10396; EC 5.6.1.3]
- PIK3CB (100947138): phosphatidylinositol 4,5-bisphosphate 3-kinase catalytic subunit beta isoform [K00922; EC 2.7.1.153]
- ARAF (100947929): serine/threonine-protein kinase A-Raf [K08845; EC 2.7.11.1]
- MET (100948196): hepatocyte growth factor receptor isoform X1 [K05099; EC 2.7.10.1]
- FOXO3 (100948347): forkhead box protein O3 [K09408]
- PLCG1 (100948398): 1-phosphatidylinositol 4,5-bisphosphate phosphodiesterase gamma-1 isoform X2 [K01116; EC 3.1.4.11]
- GRB2 (100948701): growth factor receptor-bound protein 2 [K04364]
- PLCG2 (100948829): 1-phosphatidylinositol 4,5-bisphosphate phosphodiesterase gamma-2 [K05859; EC 3.1.4.11]
- NRAS (100949583): GTPase NRas isoform X1 [K07828]
- PIK3R1 (100949858): phosphatidylinositol 3-kinase regulatory subunit alpha isoform X1 [K02649]
- PDPK1 (100950210): 3-phosphoinositide-dependent protein kinase 1 [K06276; EC 2.7.11.1]
- EGFR (100950302): epidermal growth factor receptor isoform X1 [K04361; EC 2.7.10.1]
- GADD45A (100950782): growth arrest and DNA damage-inducible protein GADD45 alpha [K04402]
- GADD45G (100950842): growth arrest and DNA damage-inducible protein GADD45 gamma isoform X2 [K04402]
- RASSF5 (100951043): ras association domain-containing protein 5 [K08015]
- RB1 (100951476): retinoblastoma-associated protein [K06618]
- MAPK1 (100951533): mitogen-activated protein kinase 1 [K04371; EC 2.7.11.24]
- HRAS (100951644): GTPase HRas isoform X1 [K02833]
- CDK6 (100952236): cyclin-dependent kinase 6 [K02091; EC 2.7.11.22]
- PIK3R3 (100952580): phosphatidylinositol 3-kinase regulatory subunit gamma isoform X2 [K02649]
- KRAS (100953050): GTPase KRas isoform X3 [K07827]
- PIK3CD (100953367): phosphatidylinositol 4,5-bisphosphate 3-kinase catalytic subunit delta isoform [K00922; EC 2.7.1.153]
- ERBB2 (100953964): receptor tyrosine-protein kinase erbB-2 [K05083; EC 2.7.10.1]
- PIK3CA (100954109): phosphatidylinositol 4,5-bisphosphate 3-kinase catalytic subunit alpha isoform [K00922; EC 2.7.1.153]
- JAK3 (100954742): tyrosine-protein kinase JAK3 [K11218; EC 2.7.10.2]
- AKT3 (100955276): RAC-gamma serine/threonine-protein kinase [K04456; EC 2.7.11.1]
- BRAF (100955336): serine/threonine-protein kinase B-raf isoform X1 [K04365; EC 2.7.11.1]
- 100955743: signal transducer and activator of transcription 5B [K11224]
- MAP2K2 (100956072): dual specificity mitogen-activated protein kinase kinase 2 isoform X2 [K04369; EC 2.7.12.2]
- RARB (100956106): retinoic acid receptor beta [K08528]
- PIK3R2 (100956838): phosphatidylinositol 3-kinase regulatory subunit beta isoform X1 [K02649]
- E2F2 (100956861): transcription factor E2F2 [K09389]
- PRKCG (100956877): protein kinase C gamma type isoform X2 [K19663; EC 2.7.11.13]
- E2F1 (100957114): transcription factor E2F1 [K17454]
- BAX (100957285): apoptosis regulator BAX [K02159]
- MAPK3 (100957343): mitogen-activated protein kinase 3 [K04371; EC 2.7.11.24]
- KIF5B (100957718): kinesin-1 heavy chain [K10396; EC 5.6.1.3]
- CASP9 (100957904): caspase-9 isoform X1 [K04399; EC 3.4.22.62]
- STAT3 (100958469): signal transducer and activator of transcription 3 isoform X1 [K04692]
- SOS1 (100958517): son of sevenless homolog 1 isoform X1 [K03099]
- CCND1 (100958947): G1/S-specific cyclin-D1 [K04503]
- STAT5A (100958999): signal transducer and activator of transcription 5A [K11223]
- TGFA (100959235): protransforming growth factor alpha isoform X2 [K08774]
- STK4 (100959420): serine/threonine-protein kinase 4 [K04411]
- EGF (100959686): pro-epidermal growth factor [K04357]
- AKT2 (100959825): RAC-beta serine/threonine-protein kinase isoform X1 [K04456; EC 2.7.11.1]
- MAP2K1 (100959926): dual specificity mitogen-activated protein kinase kinase 1 [K04368; EC 2.7.12.2]
- CDK4 (100960589): cyclin-dependent kinase 4 [K02089; EC 2.7.11.22]
- EML4 (100961727): echinoderm microtubule-associated protein-like 4 isoform X2 [K15420]
- RXRA (100962073): retinoic acid receptor RXR-alpha isoform X1 [K08524]
- ALK (100962152): ALK tyrosine kinase receptor [K05119; EC 2.7.10.1]
- RXRB (100962161): retinoic acid receptor RXR-beta isoform X2 [K08525]
- BAD (100962306): bcl2-associated agonist of cell death [K02158]
- DDB2 (100962402): DNA damage-binding protein 2 [K10140]
- HGF (100963467): hepatocyte growth factor isoform X2 [K05460]
- TP53 (100963622): cellular tumor antigen p53 [K04451]
- RASSF1 (100964307): ras association domain-containing protein 1 isoform X3 [K09850]
- PRKCA (100965377): protein kinase C alpha type [K02677; EC 2.7.11.13]
- POLK (100966233): DNA polymerase kappa isoform X1 [K03511; EC 2.7.7.7]

Compounds on the reference map, across all species
Calcium cation; Diacylglycerol; Retinoate; D-myo-Inositol 1,4,5-trisphosphate; Phosphatidylinositol-3,4,5-trisphosphate; 9-cis-Retinoic acid

Diseases
- Non-small cell lung cancer (H00014)

Related pathways
- MAPK signaling pathway; ErbB signaling pathway; Ras signaling pathway; Calcium signaling pathway; Cell cycle; p53 signaling pathway; PI3K-Akt signaling pathway
